Protein biosynthesis > ribosome biogenesis > large ribosomal subunit (LSU) > LSU proteome > component RPL9
Daucus carota, MapMan bin assignment (PLAZA 5.0)

Identifier: 17.1.2.1.8
Parent bin: Protein biosynthesis > ribosome biogenesis > large ribosomal subunit (LSU) > LSU proteome

Genes assigned to this bin (3):
- DCAR_010542
- DCAR_014576
- DCAR_020386
